Candidatus Izimoplasma sp. HR1

Carbohydrate-active enzymes of this genome, by CAZy family (locus or protein name [GenBank protein]).
Taxonomy ID: 1541959
Lineage: cellular organisms; Bacteria; Bacillati; Mycoplasmatota; Mollicutes; Candidatus Izemoplasmatales; Candidatus Izemoplasmataceae; Candidatus Izemoplasma; unclassified Candidatus Izemoplasma
Glycoside Hydrolases (GH) in 14 proteins; GlycosylTransferases (GT) in 7 proteins; Carbohydrate Esterases (CE) in 1 proteins; Carbohydrate-Binding Modules (CBM) in 4 proteins

GH2
  KQ51_00856 [AIO18736.1]
GH13
  KQ51_00382 [AIO18270.1]
  KQ51_01502 (DexB) [AIO19378.1]
  KQ51_00578 (Glge2) [AIO18458.1]
  KQ51_00936 (GlgE) [AIO18816.1]
  KQ51_01001 [AIO18880.1]
  KQ51_01464 (Mall_2) [AIO19340.1]
  KQ51_00803 (AmyX) [AIO18683.1]
GH38
  KQ51_01535 (MngB) [AIO19411.1]
GH65
  KQ51_01496 (TreP) [AIO19372.1]
GH66
  KQ51_01503 [AIO19379.1]
GT4
  KQ51_00733 [AIO18613.1]
  KQ51_01499 (MfpsA) [AIO19375.1]
  KQ51_00737 [AIO18617.1]
GT5
  KQ51_01288 (Glga_2) [AIO19165.1]
  KQ51_00916 (Glga_1) [AIO18796.1]
GT8
  KQ51_00532 [AIO18415.1]
GT35
  KQ51_00917 (GlgP) [AIO18797.1]
CE9
  KQ51_01520 (NagA) [AIO19396.1]
CBM34+GH13
  KQ51_01465 (NplT) [AIO19341.1]
CBM41+CBM48+GH13
  KQ51_00991 (PulA) [AIO18870.1]
CBM48+GH13
  KQ51_00914 (GlgB) [AIO18794.1]